A KEGG organism pathway
Organism: Methanobrevibacter millerae (Prokaryotes > Archaea > Methanobacteriota > Methanobrevibacter)
Projected from a reference pathway through KEGG orthologs, so not all of it need apply to this organism.

Reaction sequence 1:
Step 1: Chorismate => Anthranilate. Chorismate + Ammonia <=> Anthranilate + Pyruvate + H2O (R00985, EC 4.1.3.27). Catalysed by anthranilate synthase component I: trpE (sm9_0173); anthranilate synthase component II: trpG (sm9_0174). Alternatively: Chorismate + L-Glutamine <=> Anthranilate + Pyruvate + L-Glutamate (R00986, EC 4.1.3.27). Catalysed by anthranilate synthase component I: trpE; anthranilate synthase component II: trpG.
Step 2: Anthranilate <=> N-(5-Phospho-D-ribosyl)anthranilate. N-(5-Phospho-D-ribosyl)anthranilate + Diphosphate <=> Anthranilate + 5-Phospho-alpha-D-ribose 1-diphosphate (R01073, EC 2.4.2.18). Catalysed by anthranilate phosphoribosyltransferase: trpD (sm9_0175).
Step 3: N-(5-Phospho-D-ribosyl)anthranilate <=> 1-(2-Carboxyphenylamino)-1-deoxy-D-ribulose 5-phosphate (R03509, EC 5.3.1.24). Catalysed by phosphoribosylanthranilate isomerase: trpF (sm9_0177).
Step 4: 1-(2-Carboxyphenylamino)-1-deoxy-D-ribulose 5-phosphate <=> Indoleglycerol phosphate. 1-(2-Carboxyphenylamino)-1-deoxy-D-ribulose 5-phosphate <=> Indoleglycerol phosphate + CO2 + H2O (R03508, EC 4.1.1.48). Catalysed by indole-3-glycerol phosphate synthase: trpC (sm9_0176).
Step 5: Indoleglycerol phosphate <=> L-Tryptophan. L-Serine + Indoleglycerol phosphate <=> L-Tryptophan + D-Glyceraldehyde 3-phosphate + H2O (R02722, EC 4.2.1.20). Catalysed by tryptophan synthase alpha chain: trpA (sm9_0179); tryptophan synthase beta chain: trpB1 (sm9_0178); tryptophan synthase beta chain: trpB2 (sm9_0023).

Reaction sequence 2 (genes listed for only part of it):
Step 1: Phosphoenolpyruvate + D-Erythrose 4-phosphate => 2-Dehydro-3-deoxy-D-arabino-heptonate 7-phosphate. Reaction R01826. No gene is listed for this step.
Step 2: 2-Dehydro-3-deoxy-D-arabino-heptonate 7-phosphate => 3-Dehydroquinate. Reaction R03083. No gene is listed for this step.
Step 3: 3-Dehydroquinate <=> 3-Dehydroshikimate. 3-Dehydroquinate <=> 3-Dehydroshikimate + H2O (R03084, EC 4.2.1.10). Catalysed by 3-dehydroquinate dehydratase I: aroD (sm9_0821).
Step 4: 3-Dehydroshikimate <=> Shikimate. Shikimate + NADP+ <=> 3-Dehydroshikimate + NADPH + H+ (R02413, EC 1.1.1.25). Catalysed by shikimate dehydrogenase: aroE (sm9_0117).
Step 5: Shikimate => Shikimate 3-phosphate. ATP + Shikimate <=> ADP + Shikimate 3-phosphate (R02412, EC 2.7.1.71). Catalysed by shikimate kinase: aroK (sm9_1761).
Step 6: Shikimate 3-phosphate <=> 5-O-(1-Carboxyvinyl)-3-phosphoshikimate. Phosphoenolpyruvate + Shikimate 3-phosphate <=> Orthophosphate + 5-O-(1-Carboxyvinyl)-3-phosphoshikimate (R03460, EC 2.5.1.19). Catalysed by 3-phosphoshikimate 1-carboxyvinyltransferase: aroA (sm9_0791).
Step 7: 5-O-(1-Carboxyvinyl)-3-phosphoshikimate => Chorismate. 5-O-(1-Carboxyvinyl)-3-phosphoshikimate <=> Chorismate + Orthophosphate (R01714, EC 4.2.3.5). Catalysed by chorismate synthase: aroC (sm9_1593).

Reaction sequence 3:
Step 1: Chorismate <=> Prephenate (R01715, EC 5.4.99.5). Catalysed by chorismate mutase: aroH (sm9_1760).
Step 2: Prephenate => Phenylpyruvate. Prephenate <=> Phenylpyruvate + H2O + CO2 (R01373, EC 4.2.1.51). Catalysed by prephenate dehydratase: pheA (sm9_2065).
Step 3: Phenylpyruvate <=> L-Phenylalanine. L-Phenylalanine + 2-Oxoglutarate <=> Phenylpyruvate + L-Glutamate (R00694, EC 2.6.1.1, 2.6.1.9). Catalysed by aspartate aminotransferase: sm9_1709, sm9_0366; histidinol-phosphate aminotransferase: hisC (sm9_0318).

Reaction sequence 4:
Step 1: Chorismate <=> Prephenate. Reaction R01715 (aroH), as in step 1 of reaction sequence 3.
Step 2: Prephenate <=> 3-(4-Hydroxyphenyl)pyruvate. Prephenate + NAD+ <=> 3-(4-Hydroxyphenyl)pyruvate + CO2 + NADH + H+ (R01728, EC 1.3.1.12). Catalysed by prephenate dehydrogenase: tyrA2 (sm9_1110), tyrA1 (sm9_0331).
Step 3: 3-(4-Hydroxyphenyl)pyruvate <=> L-Tyrosine. L-Tyrosine + 2-Oxoglutarate <=> 3-(4-Hydroxyphenyl)pyruvate + L-Glutamate (R00734, EC 2.6.1.1, 2.6.1.9). Catalysed by aspartate aminotransferase: sm9_1709, sm9_0366; histidinol-phosphate aminotransferase: hisC.

Further reactions:
  L-Arogenate => L-Phenylalanine. L-Arogenate <=> L-Phenylalanine + H2O + CO2 (R00691, EC 4.2.1.51). Catalysed by prephenate dehydratase: pheA.
  Indoleglycerol phosphate <=> Indole. Indoleglycerol phosphate <=> Indole + D-Glyceraldehyde 3-phosphate (R02340, EC 4.2.1.20). Catalysed by tryptophan synthase alpha chain: trpA; tryptophan synthase beta chain: trpB1; tryptophan synthase beta chain: trpB2.
  Indole => L-Tryptophan. L-Serine + Indole <=> L-Tryptophan + H2O (R00674, EC 4.2.1.20). Catalysed by tryptophan synthase alpha chain: trpA; tryptophan synthase beta chain: trpB1; tryptophan synthase beta chain: trpB2.
  6-Deoxy-5-ketofructose 1-phosphate + L-Aspartate 4-semialdehyde => 2-Amino-3,7-dideoxy-D-threo-hept-6-ulosonic acid. L-Aspartate 4-semialdehyde + 6-Deoxy-5-ketofructose 1-phosphate <=> 2-Amino-3,7-dideoxy-D-threo-hept-6-ulosonic acid + Hydroxypyruvaldehyde phosphate (R08568, EC 2.2.1.10). Catalysed by fructose-bisphosphate aldolase / 2-amino-3,7-dideoxy-D-threo-hept-6-ulosonate synthase: sm9_1016.
  2-Amino-3,7-dideoxy-D-threo-hept-6-ulosonic acid => 3-Dehydroquinate. 2-Amino-3,7-dideoxy-D-threo-hept-6-ulosonic acid + H2O + NAD+ <=> 3-Dehydroquinate + Ammonia + NADH + H+ (R08569, EC 1.4.1.24). Catalysed by 3-dehydroquinate synthase II: aroB2 (sm9_1017).

The pathway described above: Phenylalanine, tyrosine and tryptophan biosynthesis - Methanobrevibacter millerae
KEGG pathway mmil00400
Class: Metabolism > Amino acid metabolism

Modules complete in this genome:
  Tryptophan biosynthesis, chorismate => tryptophan (M00023)
